D-alanine biosynthesis in Duganella vulcania

Class: Amino-acid biosynthesis. Proteins placed by automatic annotation (unreviewed entries).

Sub-pathway: D-alanine from L-alanine
Step 1 of 1: alanine racemase (EC 5.1.1.1). Genes: alr (GTP81_20725, A0A845HK78)
  L-alanine = D-alanine [RHEA:20249]
